GMP biosynthesis via salvage pathway in Labrys okinawensis

Class: Purine metabolism. Proteins placed by automatic annotation (unreviewed entries).

Sub-pathway: GMP from guanine
Step 1 of 1: hypoxanthine phosphoribosyltransferase (EC 2.4.2.8); xanthine phosphoribosyltransferase (EC 2.4.2.22). Genes: gpt (C5L14_14525, A0A2S9QB27)
  GMP + diphosphate = guanine + 5-phospho-alpha-D-ribose 1-diphosphate [RHEA:25424]
  IMP + diphosphate = hypoxanthine + 5-phospho-alpha-D-ribose 1-diphosphate [RHEA:17973]
  XMP + diphosphate = xanthine + 5-phospho-alpha-D-ribose 1-diphosphate [RHEA:10800]
